Propanoate degradation in Moraxella caprae

Class: Organic acid metabolism. Proteins placed by automatic annotation (unreviewed entries).

Member: aconitate hydratase (EC 4.2.1.3); 2-methylisocitrate dehydratase (EC 4.2.1.99). Genes: acnB (NCTC12877_02569, A0A378R3F4)
  citrate = D-threo-isocitrate [RHEA:10336]
  (2S,3R)-3-hydroxybutane-1,2,3-tricarboxylate = 2-methyl-cis-aconitate + H2O [RHEA:17941]
